Pseudomonas petroselini M14

Carbohydrate-active enzymes of this genome, by CAZy family (locus or protein name [GenBank protein]).
Taxonomy ID: 2899822
Lineage: cellular organisms; Bacteria; Pseudomonadati; Pseudomonadota; Gammaproteobacteria; Pseudomonadales; Pseudomonadaceae; Pseudomonas; Pseudomonas fluorescens group
Glycoside Hydrolases (GH) in 43 proteins; GlycosylTransferases (GT) in 43 proteins; Polysaccharide Lyases (PL) in 6 proteins; Carbohydrate Esterases (CE) in 4 proteins; Carbohydrate-Binding Modules (CBM) in 8 proteins

GH3 (3): ACI512_10890 (BglX) [XKP44976.1]; ACI512_24800 [XKP41568.1]; ACI512_11895 (NagZ) [XKP45164.1]
GH8 (1): ACI512_04835 (BcsZ) [XKP43823.1]
GH13 (5): ACI512_29540 (TreC) [XKP42445.1]; ACI512_16660 (TreS) [XKP40050.1]; ACI512_20335 (TreS) [XKP40731.1]; ACI512_16655 [XKP40049.1]; ACI512_20520 [XKP40766.1]
GH15 (1): ACI512_13805 [XKP45521.1]
GH17 (1): ACI512_13065 [XKP45393.1]
GH17+GT2 (1): ACI512_10215 [XKP44845.1]
GH19 (2): ACI512_09870 [XKP44778.1]; ACI512_11430 [XKP45079.1]
GH23 (4): ACI512_27310 [XKP46080.1]; ACI512_11830 [XKP45152.1]; ACI512_12480 [XKP45278.1]; ACI512_29520 (MltF) [XKP42441.1]
GH23+CBM50+CBM50 (1): ACI512_16050 [XKP39932.1]
GH28 (1): ACI512_14465 [XKP45639.1]
GH33 (1): ACI512_29925 [XKP42516.1]
GH39 (1): ACI512_13735 [XKP45509.1]
GH50 (1): ACI512_10560 [XKP44911.1]
GH68 (1): ACI512_14505 [XKP45647.1]
GH73 (1): ACI512_26595 (FlgJ) [XKP41893.1]
GH77 (1): ACI512_20515 (MalQ) [XKP40765.1]
GH102 (1): ACI512_00960 [XKP43087.1]
GH103 (2): ACI512_31445 [XKP42800.1]; ACI512_31480 (MltB) [XKP42806.1]
GH104 (1): ACI512_04785 [XKP43816.1]
GH186 (2): ACI512_09975 [XKP44797.1]; ACI512_05185 [XKP43890.1]
GHnc (7): ACI512_04210 [XKP43706.1]; ACI512_17360 [XKP40183.1]; ACI512_21655 [XKP40979.1]; ACI512_07645 [XKP44348.1]; ACI512_19300 [XKP40536.1]; ACI512_19320 [XKP40540.1]; ACI512_14220 [XKP45598.1]
GT2 (10): ACI512_20550 [XKP40772.1]; ACI512_05495 [XKP43946.1]; ACI512_05190 (MdoH) [XKP43891.1]; ACI512_03860 (PgaC) [XKP43638.1]; ACI512_05745 [XKP43992.1]; ACI512_08905 (Alg8) [XKP44587.1]; ACI512_22255 [XKP41091.1]; ACI512_18195 (ArnC) [XKP40331.1]; ACI512_04825 (BcsA) [XKP43821.1]; ACI512_13755 [XKP45513.1]
GT4 (10): ACI512_22275 [XKP41095.1]; ACI512_13725 [XKP45507.1]; ACI512_12325 [XKP45249.1]; ACI512_13740 [XKP45510.1]; ACI512_22265 [XKP41093.1]; ACI512_13730 [XKP45508.1]; ACI512_22240 [XKP41088.1]; ACI512_30180 [XKP42566.1]; ACI512_05740 [XKP43991.1]; ACI512_05665 [XKP43977.1]
GT5 (1): ACI512_20505 (GlgA) [XKP40763.1]
GT9 (2): ACI512_05660 (WaaC) [XKP43976.1]; ACI512_05655 (WaaF) [XKP43975.1]
GT19 (1): ACI512_10350 (LpxB) [XKP44871.1]
GT28 (1): ACI512_08705 (MurG) [XKP44547.1]
GT30 (1): ACI512_05795 (WaaA) [XKP44002.1]
GT35 (1): ACI512_05080 [XKP43871.1]
GT51 (5): ACI512_01265 (MtgA) [XKP43147.1]; ACI512_05355 [XKP45956.1]; ACI512_06475 (PbpC) [XKP44135.1]; ACI512_30515 (MrcB) [XKP42624.1]; ACI512_02970 (PbpC) [XKP43472.1]
GT83 (2): ACI512_24450 (ArnT) [XKP41500.1]; ACI512_18210 (ArnT) [XKP40334.1]
GT104 (1): ACI512_12600 (EarP) [XKP45301.1]
GT119 (2): ACI512_31485 (RodA) [XKP46108.1]; ACI512_08700 (FtsW) [XKP44546.1]
GT121 (1): ACI512_05750 [XKP43993.1]
GTnc (4): ACI512_10025 [XKP44807.1]; ACI512_12300 [XKP45244.1]; ACI512_16585 [XKP40036.1]; ACI512_12295 [XKP45243.1]
PL1 (3): ACI512_14380 [XKP45623.1]; ACI512_14500 [XKP45646.1]; ACI512_19930 [XKP40653.1]
PL4 (1): ACI512_14375 [XKP45622.1]
PL5 (1): ACI512_08875 [XKP44581.1]
PL7 (1): ACI512_00890 [XKP43073.1]
CE4 (1): ACI512_26140 (PuuE) [XKP41805.1]
CE4+GH153 (1): ACI512_03855 (PgaB) [XKP43637.1]
CE9 (1): ACI512_29480 (NagA) [XKP42435.1]
CE11 (1): ACI512_08735 (LpxC) [XKP44553.1]
CBM20 (1): ACI512_23395 [XKP41301.1]
CBM48+GH13 (3): ACI512_20530 (GlgX) [XKP40768.1]; ACI512_20510 (TreZ) [XKP40764.1]; ACI512_16665 (GlgB) [XKP40051.1]
CBM50 (3): ACI512_10435 [XKP44887.1]; ACI512_04435 (LysM) [XKP43748.1]; ACI512_05925 [XKP44028.1]